Organism: Rasiella rasia. Proteins placed by automatic annotation (unreviewed entries).

Sub-pathway: 2-amino-4-hydroxy-6-hydroxymethyl-7,8-dihydropteridine diphosphate from 7,8-dihydroneopterin triphosphate
Step 3 of 4: dihydroneopterin aldolase (EC 4.1.2.25). Genes: folB (G5B37_10025, A0A6G6GMV6)
  7,8-dihydroneopterin = 6-hydroxymethyl-7,8-dihydropterin + glycolaldehyde [RHEA:10540]

Sub-pathway: 5,6,7,8-tetrahydrofolate from 7,8-dihydrofolate
Step 1 of 1: dihydrofolate reductase (EC 1.5.1.3). Genes: G5B37_11810 (A0A6G6GP22)
  (6S)-5,6,7,8-tetrahydrofolate + NADP(+) = 7,8-dihydrofolate + NADPH + H(+) [RHEA:15009]

Not placed at a step:
Other members. Genes: folK (G5B37_11680, A0A6G6GNV0)

Pathway: tetrahydrofolate biosynthesis (cofactor biosynthesis) in Rasiella rasia.
